DNA damage response > nucleotide excision repair (NER) > multi-functional TFIIh complex > core module > subunit TFB1
Brassica napus, MapMan bin assignment (PLAZA 5.0)

Identifier: 14.6.3.2.4
Parent bin: DNA damage response > nucleotide excision repair (NER) > multi-functional TFIIh complex > core module

Genes assigned to this bin (2):
- A02p15760
- C02p26210
